Organism: Aspergillus ellipticus CBS 707.79. Proteins placed by automatic annotation (unreviewed entries).

Other members. Genes: BO71DRAFT_425343 (A0A319DNP1)

Pathway: protein lipoylation via exogenous pathway (protein modification) in Aspergillus ellipticus CBS 707.79.
